One subsystem of Path2Models BMID000000141731, a genome-scale metabolic model of Plasmodium berghei (strain Anka): 3 reactions and 2 genes.
The model assigns no subsystems; reactions are grouped by the KEGG pathway of their KEGG reaction, so a group may be only a fragment of its pathway. Arrows are two-way because the pipeline did not curate directions.

1. D-Ribulose-5-phosphate 3-epimerase, EC 5.1.3.1
   D-xylulose 5-phosphate(2-) <-> D-ribulose 5-phosphate(2-)  (intracellular)
   Genes: PB300916_00_0 or MetaCyc_PB300916_00_0_MONOMER
   KEGG R01529

2. UTP:alpha-D-glucose-1-phosphate uridylyltransferase, EC 2.7.7.9
   H(+) + diphosphate(3-) + UDP-D-glucose(2-) <-> H(+) + UTP (3-) + alpha-D-glucose 1-phosphate(2-)  (intracellular)
   KEGG R00289

3. UDP-glucose:NAD+ 6-oxidoreductase, EC 1.1.1.22
   H2O + UDP-D-glucose(2-) + 2 NAD(+) <-> 3 H(+) + 2 NADH(2-) + UDP-alpha-D-glucuronate(3-)  (intracellular)
   KEGG R00286

Genes: PB300916_00_0, MetaCyc_PB300916_00_0_MONOMER

Subsystem: Pentose and glucuronate interconversions